L-glutamate biosynthesis via GLT pathway in Rhizoctonia solani

Class: Amino-acid biosynthesis. Proteins placed by automatic annotation (unreviewed entries).

Sub-pathway: L-glutamate from 2-oxoglutarate and L-glutamine (NAD(+) route)
Step 1 of 1: glutamate synthase (NADH) (EC 1.4.1.14). Genes: RSOLAG22IIIB_02002 (A0A0K6GBZ7)
  2 L-glutamate + NAD(+) = L-glutamine + 2-oxoglutarate + NADH + H(+) [RHEA:13753]
